Peptidoglycan biosynthesis in Trinickia terrae

Class: Cell wall biogenesis. Proteins placed by automatic annotation (unreviewed entries).

Member: D-alanine--D-alanine ligase (EC 6.3.2.4). Genes: ddl (FAZ69_05980, A0A4U1IBP2)
  2 D-alanine + ATP = D-alanyl-D-alanine + ADP + phosphate + H(+) [RHEA:11224]
Member: UDP-N-acetylmuramate dehydrogenase (EC 1.3.1.98). Genes: murB (FAZ69_24690, A0A4U1HVE7)
  UDP-N-acetyl-alpha-D-muramate + NADP(+) = UDP-N-acetyl-3-O-(1-carboxyvinyl)-alpha-D-glucosamine + NADPH + H(+) [RHEA:12248]
Member: glutamate racemase (EC 5.1.1.3). Genes: murI (FAZ69_32415, A0A4U1HB75)
  L-glutamate = D-glutamate [RHEA:12813]
Member: UDP-N-acetylmuramoyl-L-alanine--D-glutamate ligase (EC 6.3.2.9). Genes: murD (FAZ69_05960, A0A4U1ICR5)
  UDP-N-acetyl-alpha-D-muramoyl-L-alanine + D-glutamate + ATP = UDP-N-acetyl-alpha-D-muramoyl-L-alanyl-D-glutamate + ADP + phosphate + H(+) [RHEA:16429]
Member: UDP-N-acetylglucosamine 1-carboxyvinyltransferase (EC 2.5.1.7). Genes: murA (FAZ69_05410, A0A4U1IB92)
  phosphoenolpyruvate + UDP-N-acetyl-alpha-D-glucosamine = UDP-N-acetyl-3-O-(1-carboxyvinyl)-alpha-D-glucosamine + phosphate [RHEA:18681]
Member: UDP-N-acetylmuramate--L-alanine ligase (EC 6.3.2.8). Genes: murC (FAZ69_05975, A0A4U1IBH4)
  UDP-N-acetyl-alpha-D-muramate + L-alanine + ATP = UDP-N-acetyl-alpha-D-muramoyl-L-alanine + ADP + phosphate + H(+) [RHEA:23372]
Member: UDP-N-acetylmuramoyl-L-alanyl-D-glutamate--2,6-diaminopimelate ligase (EC 6.3.2.13). Genes: murE (FAZ69_05945, A0A4U1IBG1)
  UDP-N-acetyl-alpha-D-muramoyl-L-alanyl-D-glutamate + meso-2,6-diaminopimelate + ATP = UDP-N-acetyl-alpha-D-muramoyl-L-alanyl-gamma-D-glutamyl-meso-2,6-diaminopimelate + ADP + phosphate + H(+) [RHEA:23676]
Member: peptidoglycan glycosyltransferase (EC 2.4.99.28). Genes: rodA (FAZ69_24325, A0A4U1HU76), FAZ69_17785 (A0A4U1I1Z9), pbpC (FAZ69_08660, A0A4U1I9N1), ftsW (FAZ69_05965, A0A4U1IBE9), FAZ69_05230 (A0A4U1IBM3), mtgA (FAZ69_06240, A0A4U1IC27), FAZ69_09585 (A0A4V5PIY0)
  [GlcNAc-(1->4)-Mur2Ac(oyl-L-Ala-gamma-D-Glu-L-Lys-D-Ala-D-Ala)](n)-di-trans,octa-cis-undecaprenyl diphosphate + beta-D-GlcNAc-(1->4)-Mur2Ac(oyl-L-Ala-gamma-D-Glu-L-Lys-D-Ala-D-Ala)-di-trans,octa-cis-undecaprenyl diphosphate = [GlcNAc-(1->4)-Mur2Ac(oyl-L-Ala-gamma-D-Glu-L-Lys-D-Ala-D-Ala)](n+1)-di-trans,octa-cis-undecaprenyl diphosphate + di-trans,octa-cis-undecaprenyl diphosphate + H(+) [RHEA:23708]
Member: UDP-N-acetylmuramoyl-tripeptide--D-alanyl-D-alanine ligase (EC 6.3.2.10). Genes: murF (FAZ69_05950, A0A4U1IBH3)
  D-alanyl-D-alanine + UDP-N-acetyl-alpha-D-muramoyl-L-alanyl-gamma-D-glutamyl-meso-2,6-diaminopimelate + ATP = UDP-N-acetyl-alpha-D-muramoyl-L-alanyl-gamma-D-glutamyl-meso-2,6-diaminopimeloyl-D-alanyl-D-alanine + ADP + phosphate + H(+) [RHEA:28374]
Member: phospho-N-acetylmuramoyl-pentapeptide-transferase (EC 2.7.8.13). Genes: mraY (FAZ69_05955, A0A4U1IBF0)
  UDP-N-acetyl-alpha-D-muramoyl-L-alanyl-gamma-D-glutamyl-meso-2,6-diaminopimeloyl-D-alanyl-D-alanine + di-trans,octa-cis-undecaprenyl phosphate = di-trans,octa-cis-undecaprenyl diphospho-N-acetyl-alpha-D-muramoyl-L-alanyl-D-glutamyl-meso-2,6-diaminopimeloyl-D-alanyl-D-alanine + UMP [RHEA:28386]
Member: undecaprenyldiphospho-muramoylpentapeptide beta-N-acetylglucosaminyltransferase (EC 2.4.1.227). Genes: murG (FAZ69_05970, A0A4U1IBY1)
  di-trans,octa-cis-undecaprenyl diphospho-N-acetyl-alpha-D-muramoyl-L-alanyl-D-glutamyl-meso-2,6-diaminopimeloyl-D-alanyl-D-alanine + UDP-N-acetyl-alpha-D-glucosamine = di-trans,octa-cis-undecaprenyl diphospho-[N-acetyl-alpha-D-glucosaminyl-(1->4)]-N-acetyl-alpha-D-muramoyl-L-alanyl-D-glutamyl-meso-2,6-diaminopimeloyl-D-alanyl-D-alanine + UDP + H(+) [RHEA:31227]
Other members. Genes: ftsI (FAZ69_31440, A0A4U1HDE8), FAZ69_25940 (A0A4U1HT64), mrdA (FAZ69_24330, A0A4U1HTY3), FAZ69_11450 (A0A4U1I7X7), murJ (FAZ69_24710, A0A4V5PHD5), ftsI (FAZ69_05940, A0A4V5PJD2)
